Valine, leucine and isoleucine biosynthesis - Legionella fallonii
KEGG pathway lfa00290
Organism: Legionella fallonii (Prokaryotes > Bacteria > other Gammaproteobacteria > Legionella)
Genes are placed on KEGG's reference pathway by orthology. The organism may not use every step.
Class: Metabolism > Amino acid metabolism

Leucine biosynthesis, 2-oxoisovalerate => 2-oxoisocaproate (module M00432, complete in this genome):
1) 3-Methyl-2-oxobutanoic acid + Acetyl-CoA => alpha-Isopropylmalate. alpha-Isopropylmalate + CoA <=> Acetyl-CoA + 3-Methyl-2-oxobutanoic acid + H2O (R01213, EC 2.3.3.13). Catalysed by 2-isopropylmalate synthase: LFA_1754.
2) alpha-Isopropylmalate <=> (2R,3S)-3-Isopropylmalate. alpha-Isopropylmalate <=> 2-Isopropylmaleate + H2O (R03968, EC 4.2.1.33). Catalysed by 3-isopropylmalate/(R)-2-methylmalate dehydratase large subunit: leuC (LFA_1753); 3-isopropylmalate/(R)-2-methylmalate dehydratase small subunit: leuD (LFA_1752). Then: (2R,3S)-3-Isopropylmalate <=> 2-Isopropylmaleate + H2O (R04001, EC 4.2.1.33). Catalysed by 3-isopropylmalate/(R)-2-methylmalate dehydratase large subunit: leuC; 3-isopropylmalate/(R)-2-methylmalate dehydratase small subunit: leuD.
3) (2R,3S)-3-Isopropylmalate => 4-Methyl-2-oxopentanoate. (2R,3S)-3-Isopropylmalate + NAD+ <=> (2S)-2-Isopropyl-3-oxosuccinate + NADH + H+ (R04426, EC 1.1.1.85). Catalysed by 3-isopropylmalate dehydrogenase: leuB (LFA_1751). Then: 4-Methyl-2-oxopentanoate + CO2 <=> (2S)-2-Isopropyl-3-oxosuccinate (R01652). Non-enzymatic.

Isoleucine biosynthesis, pyruvate => 2-oxobutanoate (module M00535, partly present):
1) Pyruvate => (R)-2-Methylmalate. Reaction R07399. No gene is listed for this step.
2) (R)-2-Methylmalate => 2-Methylmaleate. (R)-2-Methylmalate <=> 2-Methylmaleate + H2O (R03896, EC 4.2.1.35). Catalysed by 3-isopropylmalate/(R)-2-methylmalate dehydratase large subunit: leuC; 3-isopropylmalate/(R)-2-methylmalate dehydratase small subunit: leuD.
3) 2-Methylmaleate => D-erythro-3-Methylmalate. 2-Methylmaleate + H2O <=> D-erythro-3-Methylmalate (R03898, EC 4.2.1.35). Catalysed by 3-isopropylmalate/(R)-2-methylmalate dehydratase large subunit: leuC; 3-isopropylmalate/(R)-2-methylmalate dehydratase small subunit: leuD.
4) D-erythro-3-Methylmalate => 2-Oxobutanoate. 2-Oxobutanoate + CO2 + NADH + H+ <=> D-erythro-3-Methylmalate + NAD+ (R00994, EC 1.1.1.85). Catalysed by 3-isopropylmalate dehydrogenase: leuB.

Further reactions:
Pyruvate => (S)-2-Acetolactate. (S)-2-Acetolactate + CO2 <=> 2 Pyruvate (R00226, EC 2.2.1.6). Catalysed by acetolactate synthase I/II/III large subunit: alsS (LFA_3231), budB (LFA_3751).
3-Methyl-2-oxobutanoic acid => L-Valine. L-Valine + 2-Oxoglutarate <=> 3-Methyl-2-oxobutanoic acid + L-Glutamate (R01214, EC 2.6.1.42). Catalysed by branched-chain amino acid aminotransferase: ilvE (LFA_1569).
2-Oxobutanoate => (S)-2-Aceto-2-hydroxybutanoate. Pyruvate + 2-Oxobutanoate <=> (S)-2-Aceto-2-hydroxybutanoate + CO2 (R08648, EC 2.2.1.6). Catalysed by acetolactate synthase I/II/III large subunit: alsS, budB.
(S)-3-Methyl-2-oxopentanoic acid => L-Isoleucine. L-Isoleucine + 2-Oxoglutarate <=> (S)-3-Methyl-2-oxopentanoic acid + L-Glutamate (R02199, EC 2.6.1.42). Catalysed by branched-chain amino acid aminotransferase: ilvE.
L-Threonine => 2-Oxobutanoate. L-Threonine <=> 2-Oxobutanoate + Ammonia (R00996, EC 4.3.1.19). Catalysed by threonine dehydratase: tdcB (LFA_2219).
3-Methyl-2-oxobutanoic acid => L-Valine. L-Valine + H2O + NAD+ <=> 3-Methyl-2-oxobutanoic acid + Ammonia + NADH + H+ (R01434, EC 1.4.1.9). Catalysed by leucine dehydrogenase: yqiT (LFA_2849).
(S)-3-Methyl-2-oxopentanoic acid => L-Isoleucine. L-Isoleucine + NAD+ + H2O <=> (S)-3-Methyl-2-oxopentanoic acid + Ammonia + NADH + H+ (R02196, EC 1.4.1.9). Catalysed by leucine dehydrogenase: yqiT.
L-Leucine <=> 4-Methyl-2-oxopentanoate. L-Leucine + H2O + NAD+ <=> 4-Methyl-2-oxopentanoate + Ammonia + NADH + H+ (R01088, EC 1.4.1.9). Catalysed by leucine dehydrogenase: yqiT.
L-Leucine <=> 4-Methyl-2-oxopentanoate. L-Leucine + 2-Oxoglutarate <=> 4-Methyl-2-oxopentanoate + L-Glutamate (R01090, EC 2.6.1.42). Catalysed by branched-chain amino acid aminotransferase: ilvE.

Modules complete in this genome:
Leucine biosynthesis, 2-oxoisovalerate => 2-oxoisocaproate (M00432)
